Organism: Ophiocordyceps camponoti-floridani. Proteins placed by automatic annotation (unreviewed entries).

Other members. Genes: GQ602_006138 (A0A8H4Q2X3), GQ602_003750 (A0A8H4VEQ3), GQ602_000615 (A0A8H4VGB4)

Pathway: oxidative phosphorylation (energy metabolism) in Ophiocordyceps camponoti-floridani.
